Benzoate degradation - Mycolicibacterium parafortuitum
KEGG pathway mpat00362
Organism: Mycolicibacterium parafortuitum (Prokaryotes > Bacteria > Actinomycetota > Mycolicibacterium)
Projected from a reference pathway through KEGG orthologs, so not all of it need apply to this organism.
Only part of this genome's gene assignments is listed here.
Class: Metabolism > Xenobiotics biodegradation and metabolism

## Catechol ortho-cleavage, catechol => 3-oxoadipate (module M00568, partly present)
1. Catechol => cis,cis-Muconate. Catechol + Oxygen <=> cis,cis-Muconate (R00817, EC 1.13.11.1). Catalysed by catechol 1,2-dioxygenase: catA (MPNTM1_01810).
2. cis,cis-Muconate <=> (S)-5-Oxo-2,5-dihydrofuran-2-acetate. Reaction R06989.
3. (S)-5-Oxo-2,5-dihydrofuran-2-acetate <=> 2-Oxo-2,3-dihydrofuran-5-acetate. Reaction R06990.
4. 2-Oxo-2,3-dihydrofuran-5-acetate => 3-Oxoadipate. 2-Oxo-2,3-dihydrofuran-5-acetate + H2O <=> 3-Oxoadipate (R02991, EC 3.1.1.24). Catalysed by 3-oxoadipate enol-lactonase: pcaD (MPNTM1_01801).

## Further reactions
- Cyclohexane-1-carboxylate => trans-4-Hydroxycyclohexanecarboxylate. Cyclohexane-1-carboxylate + 2 Reduced ferredoxin + Oxygen + 2 H+ <=> trans-4-Hydroxycyclohexanecarboxylate + 2 Oxidized ferredoxin + H2O (R13327, EC 1.14.15.40). Catalysed by 3-phenylpropionate/trans-cinnamate dioxygenase ferredoxin reductase component: MPNTM1_00173.
- 4-Hydroxy-2-oxopentanoate => Acetaldehyde + Pyruvate. Acetaldehyde + Pyruvate <=> 4-Hydroxy-2-oxopentanoate (R00750, EC 4.1.3.39). Catalysed by 4-hydroxy 2-oxovalerate aldolase: bphI-2 (MPNTM1_01982).
- Acetaldehyde <=> Acetyl-CoA. Acetaldehyde + CoA + NAD+ <=> Acetyl-CoA + NADH + H+ (R00228, EC 1.2.1.10). Catalysed by acetaldehyde dehydrogenase: mhpF (MPNTM1_01981).
- 3-Oxoadipate => 3-Oxoadipyl-CoA. Succinyl-CoA + 3-Oxoadipate <=> Succinate + 3-Oxoadipyl-CoA (R02990, EC 2.8.3.6). Catalysed by 3-oxoadipate CoA-transferase, beta subunit: catJ (MPNTM1_05391).
- 3,4-Dihydroxybenzoate => 3-Carboxy-cis,cis-muconate. 3,4-Dihydroxybenzoate + Oxygen <=> 3-Carboxy-cis,cis-muconate (R01631, EC 1.13.11.3). Catalysed by protocatechuate 3,4-dioxygenase, alpha subunit: pcaG (MPNTM1_05395); protocatechuate 3,4-dioxygenase, beta subunit: pcaH (MPNTM1_05396).
- 3-Carboxy-cis,cis-muconate => 2-Carboxy-2,5-dihydro-5-oxofuran-2-acetate. 2-Carboxy-2,5-dihydro-5-oxofuran-2-acetate <=> 3-Carboxy-cis,cis-muconate (R03307, EC 5.5.1.2). Catalysed by 3-carboxy-cis,cis-muconate cycloisomerase: pcaB (MPNTM1_05394).
- Crotonoyl-CoA => (S)-3-Hydroxybutanoyl-CoA. (S)-3-Hydroxybutanoyl-CoA <=> Crotonoyl-CoA + H2O (R03026, EC 4.2.1.17). Catalysed by enoyl-CoA hydratase: MPNTM1_04967.
- Acetoacetyl-CoA => Acetyl-CoA. 2 Acetyl-CoA <=> CoA + Acetoacetyl-CoA (R00238, EC 2.3.1.9). Catalysed by acetyl-CoA C-acetyltransferase: MPNTM1_01800, MPNTM1_01995, MPNTM1_02128, MPNTM1_02392, MPNTM1_03879.
